# Lysine degradation - Virgibacillus halodenitrificans
KEGG pathway vhl00310
Organism: Virgibacillus halodenitrificans (Prokaryotes > Bacteria > Bacilli > Virgibacillus)
Derived from the reference map by orthology, which does not show that the pathway is active here.
Class: Metabolism > Amino acid metabolism

[Reactions]
5-Aminopentanoate <=> 5-Oxopentanoate. 5-Aminopentanoate + 2-Oxoglutarate <=> 5-Oxopentanoate + L-Glutamate (R02274, EC 2.6.1.48). Catalysed by 4-aminobutyrate aminotransferase / (S)-3-amino-2-methylpropionate transaminase / 5-aminovalerate transaminase: BME96_14115.
5-Oxopentanoate <=> Glutarate. 5-Oxopentanoate + NAD+ + H2O <=> Glutarate + NADH + H+ (R02401, EC 1.2.1.20). Catalysed by succinate-semialdehyde dehydrogenase / glutarate-semialdehyde dehydrogenase: gabD (BME96_03070), gabD (BME96_14110).
Acetoacetyl-CoA => Acetyl-CoA. 2 Acetyl-CoA <=> CoA + Acetoacetyl-CoA (R00238, EC 2.3.1.9). Catalysed by acetyl-CoA C-acetyltransferase: BME96_16975.
L-Lysine <=> D-Lysine (R00460, EC 5.1.1.10). Catalysed by amino-acid racemase: BME96_03550.
[Dihydrolipoyllysine-residue succinyltransferase] S-glutaryldihydrolipoyllysine => Glutaryl-CoA. Glutaryl-CoA + Enzyme N6-(dihydrolipoyl)lysine <=> CoA + [Dihydrolipoyllysine-residue succinyltransferase] S-glutaryldihydrolipoyllysine (R02571, EC 2.3.1.61). Catalysed by 2-oxoglutarate dehydrogenase E2 component (dihydrolipoamide succinyltransferase): BME96_04030.
Enzyme N6-(dihydrolipoyl)lysine => Enzyme N6-(lipoyl)lysine. Enzyme N6-(dihydrolipoyl)lysine + NAD+ <=> Enzyme N6-(lipoyl)lysine + NADH + H+ (R07618, EC 1.8.1.4). Catalysed by dihydrolipoyl dehydrogenase: BME96_09305, BME96_11465.
D-Lysine <=> 6-Amino-2-oxohexanoate. D-Lysine + 2-Oxo acid <=> 6-Amino-2-oxohexanoate + D-Amino acid (R02851, EC 2.6.1.21). Catalysed by D-alanine transaminase: BME96_03985, BME96_14090.
4-Trimethylammoniobutanal => 4-Trimethylammoniobutanoate. 4-Trimethylammoniobutanal + NAD+ + H2O <=> 4-Trimethylammoniobutanoate + NADH + H+ (R03283, EC 1.2.1.3). Catalysed by aldehyde dehydrogenase (NAD+): BME96_06210, BME96_06500, BME96_09365, BME96_12005, BME96_15645.
